D-galactose detoxification

Organism: Brassica rapa FPsc
Source: Brapa_fpscCyc enzyme list, placed on PMN pathways by enzyme name (computationally predicted pathway/genome database)

Reactions in order:
1. α-D-galactopyranose + ATP => H+ + α-D-galactose 1-phosphate + ADP (EC 2.7.1.6; GALACTOKIN-RXN)
   enzyme: galactokinase, encoded by Brara.C03160, Brara.E03270, Brara.A03648
2. H+ + α-D-galactose 1-phosphate + UTP => UDP-α-D-galactose + diphosphate (EC 2.7.7.10, 2.7.7.64; UTPHEXPURIDYLYLTRANS-RXN)
   enzyme: UDP-galactose pyrophosphorylase, encoded by Brara.I04426, Brara.J01743
3. UDP-α-D-galactose <=> UDP-α-D-glucose (EC 5.1.3.2; UDPGLUCEPIM-RXN)
   enzyme: UDP-glucose 4-epimerase, encoded by Brara.I02547, Brara.I01218, Brara.K00729, Brara.K01114, Brara.C03160, Brara.K01170, Brara.F00834, Brara.E03270, Brara.K00929, Brara.H02639, Brara.A03648, Brara.I01322

Genes (14): Brara.C03160, Brara.E03270, Brara.A03648, Brara.I04426, Brara.J01743, Brara.I02547, Brara.I01218, Brara.K00729, Brara.K01114, Brara.K01170, Brara.F00834, Brara.K00929, Brara.H02639, Brara.I01322

Identifier: PWY-3821
Synonyms: UDP-D-galatose biosynthesis (from D-galactose)
Pathway class: Detoxification
Linked pathways: UDP-α-D-glucose -> UDP-α-D-xylose biosynthesis -> sucrose biosynthesis I (from photosynthesis)
Evidence in the reference record: computational

Summary (from the reference record of this pathway):
Even at low concentrations, free galactose and its derivatives are toxic to plants. This has been shown to be due to the inhibition of incorporation of glucose into cellulose, which in turns results in an inhibition of elongation of growth. However the molecular basis galactose toxicity is unclear. Feeding inhibitory concentrations of external galactose to intact roots is linked to an increase in galactose-1-phosphate but a decrease of UDP-galactose. It was shown that galactose-1-phosphate can act as a competitive inhibitor of UTP:glucose-1-phosphate uridyl transferase thereby inhibiting the formation of UDP-glucose, a precursor of cellulose biosynthesis (note that it was subsequently argued that the concentration of galactose-1-phosphate used in the experiment is unlikely to be physiological [PMID 9225860]. Other studies using galactose-resistant cell lines offered UDP-galactose as the main toxic metabolite (resistant lines were characterized by increased levels of UDP-galactose-4-epimerase). Irrespective of the exact mode of toxicity, plants must exercise a tight control over the levels of free galactose and its phosphorylated derivatives. Although galactose degradation is often understood to occur via the transfer of the UDP moiety of UDP-glucose to galactose-1-phosphate to form UDP-galactose (Leloir pathway, see galactose degradation I (Leloir pathway)), the degradation of galactose has also been shown in plants to occur via the conversion of galactose-1-phosphate to UDP-galactose by an uridyltransferase using UTP as uridine diphosphate source. The uridylation of galactose-1-phosphate is followed by the epimerization of UDP-galactose into UDP-glucose which is thought to play a central role as 'branch point' metabolite (formation of glucose-1-phosphate for energy needs, synthesis of transportable sucrose, or cell-wall synthesis in developing seedlings).
